# Folate transport and metabolism - Acanthisitta chloris (rifleman)
KEGG pathway achl04981
Organism: Acanthisitta chloris (rifleman) (Eukaryotes > Animals > Birds > Passeriformes)
Projected from a reference pathway through KEGG orthologs, so not all of it need apply to this organism.
Class: Organismal Systems > Digestive system

Genes
- 103810521: putative N-acetylated-alpha-linked acidic dipeptidase [K14592; EC 3.4.17.21]
- SLC46A1 (103811978): LOW QUALITY PROTEIN: proton-coupled folate transporter [K14613]
- MTHFS (103797546): 5-formyltetrahydrofolate cyclo-ligase [K01934; EC 6.3.3.2]
- MTHFD1 (103804597): C-1-tetrahydrofolate synthase, cytoplasmic [K00288; EC 1.5.1.5, 3.5.4.9, 6.3.4.3]
- MTHFR (103807228): methylenetetrahydrofolate reductase [K25004; EC 1.5.1.53]
- SLC19A1 (103803044): LOW QUALITY PROTEIN: folate transporter 1 [K14609]
- ABCC3 (103804142): canalicular multispecific organic anion transporter 2 [K05667]
